Organism: Lolium perenne
Source: MapMan bin assignment (PLAZA 5.0)

Genes assigned to this bin (3):
- V3.Lp_chr5_0G18332
- V3.Lp_chr5_0G18346
- V3.Lp_chr5_0G18356

MapMan bin: RNA biosynthesis > RNA polymerase II-dependent transcription > transcription co-activation > MEDIATOR complex > regulatory kinase module > component MED13
Identifier: 15.3.4.4.4.2
Parent bin: RNA biosynthesis > RNA polymerase II-dependent transcription > transcription co-activation > MEDIATOR complex > regulatory kinase module
